RNA processing > messenger ribonucleoparticle (mRNP) export > TREX-2 mRNP trafficking complex
Avicennia marina, MapMan bin assignment (PLAZA 5.0)

Identifier: 16.10.2
Parent bin: RNA processing > messenger ribonucleoparticle (mRNP) export
Child terms with annotated genes: RNA processing > messenger ribonucleoparticle (mRNP) export > TREX-2 mRNP trafficking complex > scaffold component GANP/SAC3 (5); RNA processing > messenger ribonucleoparticle (mRNP) export > TREX-2 mRNP trafficking complex > component PCID2/Thp1 (1); RNA processing > messenger ribonucleoparticle (mRNP) export > TREX-2 mRNP trafficking complex > centrin component CEN1/2 (1)

RNA processing > messenger ribonucleoparticle (mRNP) export > TREX-2 mRNP trafficking complex > scaffold component GANP/SAC3 (5):
MSTRG.311, MSTRG.312, MSTRG.3973, MSTRG.5083, MSTRG.8233

RNA processing > messenger ribonucleoparticle (mRNP) export > TREX-2 mRNP trafficking complex > component PCID2/Thp1 (1):
MSTRG.17774

RNA processing > messenger ribonucleoparticle (mRNP) export > TREX-2 mRNP trafficking complex > centrin component CEN1/2 (1):
MSTRG.23234
